L-leucine biosynthesis in Nocardia transvalensis

Class: Amino-acid biosynthesis. Proteins placed by automatic annotation (unreviewed entries).

Sub-pathway: L-leucine from 3-methyl-2-oxobutanoate
Step 1 of 4: 2-isopropylmalate synthase (EC 2.3.3.13). Genes: leuA (BJY24_002346, A0A7W9PCA9)
  3-methyl-2-oxobutanoate + acetyl-CoA + H2O = (2S)-2-isopropylmalate + CoA + H(+) [RHEA:21524]
Step 2 of 4: 3-isopropylmalate dehydratase (EC 4.2.1.33). Genes: leuC (BJY24_000542, A0A7W9P945), leuD (BJY24_000541, A0A7W9UFX5)
  (2R,3S)-3-isopropylmalate = (2S)-2-isopropylmalate [RHEA:32287]
Step 3 of 4: 3-isopropylmalate dehydrogenase (EC 1.1.1.85). Genes: leuB (BJY24_000548, A0A7W9P8Y2)
  (2R,3S)-3-isopropylmalate + NAD(+) = 4-methyl-2-oxopentanoate + CO2 + NADH [RHEA:32271]
Step 4 of 4: branched-chain-amino-acid transaminase (EC 2.6.1.42). Genes: BJY24_007001 (A0A7W9PM14)
  L-leucine + 2-oxoglutarate = 4-methyl-2-oxopentanoate + L-glutamate [RHEA:18321]
  L-valine + 2-oxoglutarate = 3-methyl-2-oxobutanoate + L-glutamate [RHEA:24813]
  L-isoleucine + 2-oxoglutarate = (S)-3-methyl-2-oxopentanoate + L-glutamate [RHEA:24801]
